A KEGG organism pathway
Organism: Terrisporobacter hibernicus (Prokaryotes > Bacteria > Clostridia > Terrisporobacter)
Derived from the reference map by orthology, which does not show that the pathway is active here.
Only part of this genome's gene assignments is listed here.

## Reaction sequence 1
1. Phosphoenolpyruvate + D-Erythrose 4-phosphate => 2-Dehydro-3-deoxy-D-arabino-heptonate 7-phosphate. Phosphoenolpyruvate + D-Erythrose 4-phosphate + H2O <=> 2-Dehydro-3-deoxy-D-arabino-heptonate 7-phosphate + Orthophosphate (R01826, EC 2.5.1.54). Catalysed by 3-deoxy-7-phosphoheptulonate synthase: aroF (JW646_11505), aroF (JW646_15910), aroF (JW646_16290).
2. 2-Dehydro-3-deoxy-D-arabino-heptonate 7-phosphate => 3-Dehydroquinate. 2-Dehydro-3-deoxy-D-arabino-heptonate 7-phosphate <=> 3-Dehydroquinate + Orthophosphate (R03083, EC 4.2.3.4). Catalysed by 3-dehydroquinate synthase: aroB (JW646_03895).
3. 3-Dehydroquinate <=> 3-Dehydroshikimate. 3-Dehydroquinate <=> 3-Dehydroshikimate + H2O (R03084, EC 4.2.1.10). Catalysed by 3-dehydroquinate dehydratase I: aroD (JW646_14680).
4. 3-Dehydroshikimate <=> Shikimate. Shikimate + NADP+ <=> 3-Dehydroshikimate + NADPH + H+ (R02413, EC 1.1.1.25). Catalysed by shikimate dehydrogenase: aroE (JW646_14640).
5. Shikimate => Shikimate 3-phosphate. ATP + Shikimate <=> ADP + Shikimate 3-phosphate (R02412, EC 2.7.1.71). Catalysed by shikimate kinase: JW646_14720.
6. Shikimate 3-phosphate <=> 5-O-(1-Carboxyvinyl)-3-phosphoshikimate. Phosphoenolpyruvate + Shikimate 3-phosphate <=> Orthophosphate + 5-O-(1-Carboxyvinyl)-3-phosphoshikimate (R03460, EC 2.5.1.19). Catalysed by 3-phosphoshikimate 1-carboxyvinyltransferase: aroA (JW646_03890), aroA (JW646_15915).
7. 5-O-(1-Carboxyvinyl)-3-phosphoshikimate => Chorismate. 5-O-(1-Carboxyvinyl)-3-phosphoshikimate <=> Chorismate + Orthophosphate (R01714, EC 4.2.3.5). Catalysed by chorismate synthase: aroC (JW646_03900), aroC (JW646_15920).

## Reaction sequence 2
1. Chorismate <=> Prephenate (R01715, EC 5.4.99.5). Catalysed by chorismate mutase / prephenate dehydratase: pheA (JW646_15925).
2. Prephenate <=> 3-(4-Hydroxyphenyl)pyruvate. Prephenate + NAD+ <=> 3-(4-Hydroxyphenyl)pyruvate + CO2 + NADH + H+ (R01728, EC 1.3.1.12). Catalysed by prephenate dehydrogenase: JW646_15930.
3. 3-(4-Hydroxyphenyl)pyruvate <=> L-Tyrosine. L-Tyrosine + 2-Oxoglutarate <=> 3-(4-Hydroxyphenyl)pyruvate + L-Glutamate (R00734, EC 2.6.1.1, 2.6.1.57, 2.6.1.9). Catalysed by aspartate aminotransferase: JW646_03050, JW646_09835, JW646_15270; histidinol-phosphate aminotransferase: hisC (JW646_17370); aromatic-amino-acid transaminase: JW646_11600.

## Reaction sequence 3
1. Chorismate <=> Prephenate. Reaction R01715 (pheA), as in step 1 of reaction sequence 2.
2. Prephenate => Phenylpyruvate. Prephenate <=> Phenylpyruvate + H2O + CO2 (R01373, EC 4.2.1.51). Catalysed by chorismate mutase / prephenate dehydratase: pheA.
3. Phenylpyruvate <=> L-Phenylalanine. L-Phenylalanine + 2-Oxoglutarate <=> Phenylpyruvate + L-Glutamate (R00694, EC 2.6.1.1, 2.6.1.57, 2.6.1.9). Catalysed by aspartate aminotransferase: JW646_03050, JW646_09835, JW646_15270; histidinol-phosphate aminotransferase: hisC; aromatic-amino-acid transaminase: JW646_11600.

## Further reactions
* Prephenate => L-Arogenate. Oxaloacetate + L-Arogenate <=> L-Aspartate + Prephenate (R01731, EC 2.6.1.57). Catalysed by aromatic-amino-acid transaminase: JW646_11600.
* L-Arogenate => L-Phenylalanine. L-Arogenate <=> L-Phenylalanine + H2O + CO2 (R00691, EC 4.2.1.51). Catalysed by chorismate mutase / prephenate dehydratase: pheA.

The pathway described above: Phenylalanine, tyrosine and tryptophan biosynthesis - Terrisporobacter hibernicus
KEGG pathway tem00400
Class: Metabolism > Amino acid metabolism

## Modules complete in this genome
* Shikimate pathway, phosphoenolpyruvate + erythrose-4P => chorismate (M00022)
* Tyrosine biosynthesis, chorismate => HPP => tyrosine (M00025)
